Phospholipid metabolism in Dictyobacter alpinus

Class: Lipid metabolism. Proteins placed by automatic annotation (unreviewed entries).

Member: acyl phosphate:glycerol-3-phosphate acyltransferase (EC 2.3.1.275). Genes: plsY2 (KDA_12490, A0A402B329)
  an acyl phosphate + sn-glycerol 3-phosphate = a 1-acyl-sn-glycero-3-phosphate + phosphate [RHEA:34075]
Member: phosphate acyltransferase (EC 2.3.1.274). Genes: plsX (KDA_15910, A0A402B467)
  a fatty acyl-[ACP] + phosphate = an acyl phosphate + holo-[ACP] [RHEA:42292]
